Organism: Anaerotruncus colihominis. Proteins placed by automatic annotation (unreviewed entries).

Sub-pathway: L-threonine from L-aspartate
Step 1 of 5: aspartate kinase (EC 2.7.2.4). Genes: B5F11_03195 (A0A1Y4N796), D0435_10240 (A0A845QJG9)
  L-aspartate + ATP = 4-phospho-L-aspartate + ADP [RHEA:23776]
Step 3 of 5: homoserine dehydrogenase (EC 1.1.1.3). Genes: B5F11_03205 (A0A1Y4MQV0), D0435_12555 (A0A845QK41), D0435_12070 (A0A845QNV2), D0435_13975 (A0A845QPX4)
  L-homoserine + NADP(+) = L-aspartate 4-semialdehyde + NADPH + H(+) [RHEA:15761]
Step 4 of 5: homoserine kinase (EC 2.7.1.39). Genes: thrB (B5F11_03200, A0A1Y4N7D9)
  L-homoserine + ATP = O-phospho-L-homoserine + ADP + H(+) [RHEA:13985]
Step 5 of 5: threonine synthase (EC 4.2.3.1). Genes: B5F11_14905 (A0A1Y4MHF7)
  O-phospho-L-homoserine + H2O = L-threonine + phosphate [RHEA:10840]

Not placed at a step:
Member: homoserine O-acetyltransferase (EC 2.3.1.31). Genes: metA (D0435_00700, A0A845QH54)
  L-homoserine + acetyl-CoA = O-acetyl-L-homoserine + CoA [RHEA:13701]

Pathway: L-threonine biosynthesis (amino-acid biosynthesis) in Anaerotruncus colihominis.
